One subsystem of Path2Models BMID000000141392, a genome-scale metabolic model of Trichoplax adhaerens: 25 reactions and 14 genes.
The model assigns no subsystems; reactions are grouped by the KEGG pathway of their KEGG reaction, so a group may be only a fragment of its pathway. Arrows are two-way because the pipeline did not curate directions.

1. 5,10-Methylenetetrahydrofolate:dUMP C-methyltransferase, EC 2.1.1.45
   (6R)-5,10-methylenetetrahydrofolate + dUMP <=> dTMP + dihydrofolate(2-)  (intracellular)
   Genes: TRIADDRAFT_18453

2. 5,6,7,8-tetrahydrofolate:NAD+ oxidoreductase, EC 1.5.1.3
   H(+) + NADH(2-) + dihydrofolate(2-) <=> (6S)-5,6,7,8-tetrahydrofolate + NAD(+)  (intracellular)
   Genes: TRIADDRAFT_52382

3. 5,10-methylenetetrahydrofolate:NAD+ oxidoreductase, EC 1.5.1.15, 1.5.1.5
   (6R)-5,10-methylenetetrahydrofolate + NAD(+) <=> NADH(2-) + (6R)-5,10-methenyltetrahydrofolate  (intracellular)
   Genes: TRIADDRAFT_50697 or TRIADDRAFT_49681

4. R04326, EC 2.1.2.2
   H2O + N(1)-(5-phospho-D-ribosyl)glycinamide(1-) + (6R)-5,10-methenyltetrahydrofolate <=> 2 H(+) + N(2)-formyl-N(1)-(5-phospho-D-ribosyl)glycinamide(2-) + (6S)-5,6,7,8-tetrahydrofolate  (intracellular)
   Genes: TRIADDRAFT_61620

5. 10-Formyltetrahydrofolate:5'-phosphoribosylglycinamide formyltransferase, EC 2.1.2.2
   H(+) + N(2)-formyl-N(1)-(5-phospho-D-ribosyl)glycinamide(2-) + (6S)-5,6,7,8-tetrahydrofolate <=> 10-formyltetrahydrofolate(2-) + N(1)-(5-phospho-D-ribosyl)glycinamide(1-)  (intracellular)
   Genes: TRIADDRAFT_61620 or TRIADDRAFT_49681 or TRIADDRAFT_60868

6. 10-Formyltetrahydrofolate:5'-phosphoribosyl-5-amino-4-imidazolecarboxamide formyltransferase, EC 2.1.2.3
   10-formyltetrahydrofolate(2-) + 5-amino-1-(5-phospho-D-ribosyl)imidazole-4-carboxamide(2-) <=> 5-formamido-1-(5-phospho-D-ribosyl)imidazole-4-carboxamide(2-) + (6S)-5,6,7,8-tetrahydrofolate  (intracellular)
   Genes: TRIADDRAFT_60868 or TRIADDRAFT_49681 or TRIADDRAFT_61620

7. 5,10-Methylenetetrahydrofolate:glycine hydroxymethyltransferase, EC 2.1.2.1
   (6R)-5,10-methylenetetrahydrofolate + H2O + glycine <=> L-serine + (6S)-5,6,7,8-tetrahydrofolate  (intracellular)
   Genes: TRIADDRAFT_20682 or TRIADDRAFT_18436

8. S-aminomethyldihydrolipoylprotein:(6S)-tetrahydrofolate aminomethyltransferase (ammonia-forming), EC 2.1.2.10
   NH4(+) + dihydrolipoylprotein + (6R)-5,10-methylenetetrahydrofolate <=> (6S)-5,6,7,8-tetrahydrofolate + S(8)-aminomethyldihydrolipoylprotein  (intracellular)
   Genes: TRIADDRAFT_18436 or TRIADDRAFT_20682

9. 5,6,7,8-tetrahydrofolate:NADP+ oxidoreductase, EC 1.5.1.3
   H(+) + dihydrofolate(2-) + NADPH <=> NADP(+) + (6S)-5,6,7,8-tetrahydrofolate  (intracellular)
   Genes: TRIADDRAFT_52382

10. dihydrofolate:NADP+ oxidoreductase, EC 1.5.1.3
   H(+) + NADPH + folate <=> dihydrofolate(2-) + NADP(+)  (intracellular)
   Genes: TRIADDRAFT_52382

11. dihydrofolate:NAD+ oxidoreductase, EC 1.5.1.3
   H(+) + NADH(2-) + folate <=> dihydrofolate(2-) + NAD(+)  (intracellular)
   Genes: TRIADDRAFT_52382

12. 5-methyltetrahydrofolate:NAD+ oxidoreductase, EC 1.5.1.20
   H(+) + NADH(2-) + (6R)-5,10-methylenetetrahydrofolate <=> 5-methyltetrahydrofolate(2-) + NAD(+)  (intracellular)
   Genes: TRIADDRAFT_26971

13. 5-methyltetrahydrofolate:NADP+ oxidoreductase, EC 1.5.1.20, 1.7.99.5
   H(+) + (6R)-5,10-methylenetetrahydrofolate + NADPH <=> 5-methyltetrahydrofolate(2-) + NADP(+)  (intracellular)
   Genes: TRIADDRAFT_26971

14. 5-Methyltetrahydrofolate:L-homocysteine S-methyltransferase, EC 2.1.1.13, 2.1.1.14
   L-methionine zwitterion + (6S)-5,6,7,8-tetrahydrofolate <=> homocysteine zwitterion + 5-methyltetrahydrofolate(2-)  (intracellular)
   Genes: TRIADDRAFT_60203 or TRIADDRAFT_63716

15. 5-methyltetrahydrofolate:ferredoxin oxidoreductase, EC 1.5.7.1
   2 H(+) + 2 reduced ferredoxin + (6R)-5,10-methylenetetrahydrofolate <=> 2 oxidized ferredoxin + 5-methyltetrahydrofolate(2-)  (intracellular)
   Genes: TRIADDRAFT_26971

16. 5,10-methylenetetrahydrofolate:NADP+ oxidoreductase, EC 1.5.1.5
   (6R)-5,10-methylenetetrahydrofolate + NADP(+) <=> (6R)-5,10-methenyltetrahydrofolate + NADPH  (intracellular)
   Genes: TRIADDRAFT_49681 or TRIADDRAFT_50697

17. 5,10-Methenyltetrahydrofolate 5-hydrolase (decyclizing), EC 3.5.4.9, 6.3.4.3
   H2O + (6R)-5,10-methenyltetrahydrofolate <=> H(+) + 10-formyltetrahydrofolate(2-)  (intracellular)
   Genes: TRIADDRAFT_49681 or TRIADDRAFT_50697

18. 10-Formyltetrahydrofolate:L-methionyl-tRNA N-formyltransferase, EC 2.1.2.9
   (6S)-5,6,7,8-tetrahydrofolate + N-formylmethionyl-tRNA(fMet) <=> 10-formyltetrahydrofolate(2-) + Met-tRNA(Met)  (intracellular)
   Genes: TRIADDRAFT_52335

19. 10-formyltetrahydrofolate:NADP+ oxidoreductase, EC 1.5.1.6
   H2O + 10-formyltetrahydrofolate(2-) + NADP(+) <=> H(+) + CO(2) + NADPH + (6S)-5,6,7,8-tetrahydrofolate  (intracellular)
   Genes: TRIADDRAFT_37496

20. Formate:tetrahydrofolate ligase (ADP-forming), EC 3.5.4.9, 6.3.4.3
   ATP + formate + (6S)-5,6,7,8-tetrahydrofolate <=> 10-formyltetrahydrofolate(2-) + ADP + phosphate  (intracellular)
   Genes: TRIADDRAFT_49681 or TRIADDRAFT_60868 or TRIADDRAFT_61620

21. 5,6,7,8-tetrahydrofolate:NAD+ oxidoreductase, EC 1.5.1.3
   2 H(+) + 2 NADH(2-) + folate <=> (6S)-5,6,7,8-tetrahydrofolate + 2 NAD(+)  (intracellular)
   Genes: TRIADDRAFT_52382

22. 5,6,7,8-tetrahydrofolate:NADP+ oxidoreductase, EC 1.5.1.3
   2 H(+) + 2 NADPH + folate <=> 2 NADP(+) + (6S)-5,6,7,8-tetrahydrofolate  (intracellular)
   Genes: TRIADDRAFT_52382

23. 5,10-Methylenetetrahydrofolate:D-alanine 2-hydroxymethyltransferase, EC 2.1.2.7
   D-alanine zwitterion + (6R)-5,10-methylenetetrahydrofolate + H2O <=> 2-methylserine zwitterion + (6S)-5,6,7,8-tetrahydrofolate  (intracellular)
   Genes: TRIADDRAFT_18436 or TRIADDRAFT_20682

24. 5-Formyltetrahydrofolate cyclo-ligase (ADP-forming), EC 6.3.3.2
   H(+) + ATP + 5-Formyltetrahydrofolate <=> H(+) + (6R)-5,10-methenyltetrahydrofolate + ADP + phosphate  (intracellular)
   Genes: TRIADDRAFT_54064

25. S-Aminomethyldihydrolipoylprotein:(6S)-tetrahydrofolate aminomethyltransferase (ammonia-forming), EC 2.1.2.10
   H2O + (6R)-5,10-methenyltetrahydrofolate <=> H(+) + 5-Formyltetrahydrofolate  (intracellular)
   Genes: TRIADDRAFT_18436

Subsystem: One carbon pool by folate